L-proline biosynthesis in Duffyella gerundensis

Class: Amino-acid biosynthesis. Proteins placed by automatic annotation (unreviewed entries).

Sub-pathway: L-glutamate 5-semialdehyde from L-glutamate
Step 1 of 2: glutamate 5-kinase (EC 2.7.2.11). Genes: proB (EM595_0886, A0A0U5GJR8)
  L-glutamate + ATP = L-glutamyl 5-phosphate + ADP [RHEA:14877]
Step 2 of 2: glutamate-5-semialdehyde dehydrogenase (EC 1.2.1.41). Genes: proA (EM595_0887, A0A0U5L357)
  L-glutamate 5-semialdehyde + phosphate + NADP(+) = L-glutamyl 5-phosphate + NADPH + H(+) [RHEA:19541]

Sub-pathway: L-proline from L-glutamate 5-semialdehyde
Step 1 of 1: pyrroline-5-carboxylate reductase (EC 1.5.1.2). Genes: proC (EM595_0917, A0A0U5GJ22)
  L-proline + NADP(+) = (S)-1-pyrroline-5-carboxylate + NADPH + 2 H(+) [RHEA:14109]
  L-proline + NAD(+) = (S)-1-pyrroline-5-carboxylate + NADH + 2 H(+) [RHEA:14105]
